Fatty acid biosynthesis in Agromyces mariniharenae

Class: Lipid metabolism. Proteins placed by automatic annotation (unreviewed entries).

Member: beta-ketoacyl-[acyl-carrier-protein] synthase I (EC 2.3.1.41); beta-ketoacyl-[acyl-carrier-protein] synthase II (EC 2.3.1.179). Genes: FYC51_17730 (A0A5S4UXW9)
  a fatty acyl-[ACP] + malonyl-[ACP] + H(+) = a 3-oxoacyl-[ACP] + holo-[ACP] + CO2 [RHEA:22836]
  (9Z)-hexadecenoyl-[ACP] + malonyl-[ACP] + H(+) = 3-oxo-(11Z)-octadecenoyl-[ACP] + holo-[ACP] + CO2 [RHEA:55040]
Other members. Genes: acpP (FYC51_17725, A0A5S4UVQ8)
